EMBL GEMs Flavobacterium filum DSM 17961: Citric Acid Cycle
Organism: Flavobacterium filum DSM 17961
10 reactions and 12 genes.
The model file names no subsystems; reactions are grouped by the subsystem or pathway that their identifiers have in BiGG, VMH, KEGG or MetaCyc, so a group may be only a fragment of its pathway.

1. Oxoglutarate dehydrogenase (dihydrolipoamide S-succinyltransferase) (AKGDb), EC 2.3.1.61
   CoA + S Succinyldihydrolipoamide => Succinyl-CoA + Dihydrolipoamide  (cytosol)
   Genes: WP_026711528.1 or WP_026712175.1

2. Succinyl-CoA synthetase (ADP-forming) (SUCOAS), EC 6.2.1.5
   ATP + CoA + Succinate <=> ADP + Phosphate + Succinyl-CoA  (cytosol)
   Genes: WP_026710774.1 and WP_026711806.1

3. Fumarate reductase (FRD3), EC 1.3.99.1
   2-Demethylmenaquinol 8 + Fumarate => 2-Demethylmenaquinone 8 + Succinate  (cytosol)

4. Fumarase (FUM), EC 4.2.1.2
   Fumarate + H2O <=> L-Malate  (cytosol)
   Genes: WP_026711300.1

5. Malate dehydrogenase (MDH), EC 1.1.1.37
   L-Malate + NAD+ <=> H+ + NADH + Oxaloacetate  (cytosol)
   Genes: WP_026711214.1

6. Citrate synthase (CS), EC 2.3.3.3
   Acetyl-CoA + H2O + Oxaloacetate => Citrate + CoA + H+  (cytosol)
   Genes: WP_026710284.1

7. Aconitase (ACONT), EC 4.2.1.3
   Citrate <=> Isocitrate  (cytosol)
   Genes: WP_026710214.1

8. Isocitrate dehydrogenase (NADP) (ICDHyr), EC 1.1.1.42
   Isocitrate + NADP+ <=> 2-Oxoglutarate + CO2 + NADPH  (cytosol)
   Genes: WP_026711575.1

9. 2-Oxogluterate dehydrogenase (AKGDH), EC 2.3.1.61
   2-Oxoglutarate + CoA + NAD+ => CO2 + NADH + Succinyl-CoA  (cytosol)
   Genes: WP_026711355.1 and WP_026712175.1 and WP_026712176.1

10. 2 oxoglutarate decarboxylase (OXGDC), EC 4.1.1.71
   2-Oxoglutarate + H+ => CO2 + Succinic semialdehyde  (cytosol)
   Genes: WP_026711631.1